Pyruvate fermentation to lactate in Demequina lutea

Class: Fermentation. Proteins placed by automatic annotation (unreviewed entries).

Sub-pathway: (S)-lactate from pyruvate
Step 1 of 1: L-lactate dehydrogenase (EC 1.1.1.27). Genes: ldh (BKA03_000821, A0A7Y9Z8D2)
  (S)-lactate + NAD(+) = pyruvate + NADH + H(+) [RHEA:23444]
